Selenocysteinyl-tRNA(Sec) biosynthesis in Haemonchus contortus

Class: Aminoacyl-tRNA biosynthesis. Proteins placed by automatic annotation (unreviewed entries).

Sub-pathway: selenocysteinyl-tRNA(Sec) from L-seryl-tRNA(Sec) (archaeal/eukaryal route)
Step 2 of 2: O-phospho-L-seryl-tRNA(Sec):L-selenocysteinyl-tRNA synthase (EC 2.9.1.2). Genes: A0A7I4YU70
  O-phospho-L-seryl-tRNA(Sec) + selenophosphate + H2O = L-selenocysteinyl-tRNA(Sec) + 2 phosphate [RHEA:25041]
